# Lysosome - Schaalia meyeri
KEGG pathway amy04142
Organism: Schaalia meyeri (Prokaryotes > Bacteria > Actinomycetota > Schaalia)
The steps and any description are KEGG's general ones. This genome's genes are matched to them by orthology.
Class: Cellular Processes > Transport and catabolism

## Genes
ADJ76_03595: alpha-L-fucosidase [K01206; EC 3.2.1.51]
ADJ76_05370: alpha-L-fucosidase [K01206; EC 3.2.1.51]
ADJ76_01185: hypothetical protein [K12373; EC 3.2.1.52]
ADJ76_01845: sialidase [K01186; EC 3.2.1.18]
